Organism: Schrenkiella parvula
Source: MapMan bin assignment (PLAZA 5.0)

Regulatory protein (2):
Sp4g05210, Sp6g32170

MapMan bin: RNA biosynthesis > RNA polymerase II-dependent transcription > upstream transcription pausing
Identifier: 15.3.7
Parent bin: RNA biosynthesis > RNA polymerase II-dependent transcription
Child terms with annotated genes: RNA biosynthesis > RNA polymerase II-dependent transcription > upstream transcription pausing > regulatory protein (BDR) (2)
